# Glycine, serine and threonine metabolism - Phreatobacter cathodiphilus
KEGG pathway phr00260
Organism: Phreatobacter cathodiphilus (Prokaryotes > Bacteria > Alphaproteobacteria > Phreatobacter)
Derived from the reference map by orthology, which does not show that the pathway is active here.
Class: Metabolism > Amino acid metabolism

Serine is derived from 3-phospho-D-glycerate, an intermediate of glycolysis, and glycine is derived from serine. Threonine is an essential amino acid, which animals cannot synthesize. In bacteria and plants, threonine is derived from aspartate.

## Threonine biosynthesis, aspartate => homoserine => threonine (module M00018, complete in this genome)
Step 1: L-Aspartate => 4-Phospho-L-aspartate. ATP + L-Aspartate <=> ADP + 4-Phospho-L-aspartate (R00480, EC 2.7.2.4). Catalysed by aspartate kinase: C6569_20105.
Step 2: 4-Phospho-L-aspartate => L-Aspartate 4-semialdehyde. L-Aspartate 4-semialdehyde + Orthophosphate + NADP+ <=> 4-Phospho-L-aspartate + NADPH + H+ (R02291, EC 1.2.1.11). Catalysed by aspartate-semialdehyde dehydrogenase: C6569_16950.
Step 3: L-Aspartate 4-semialdehyde <=> L-Homoserine. L-Homoserine + NAD+ <=> L-Aspartate 4-semialdehyde + NADH + H+ (R01773, EC 1.1.1.3). Catalysed by homoserine dehydrogenase: C6569_08880. Alternatively: L-Homoserine + NADP+ <=> L-Aspartate 4-semialdehyde + NADPH + H+ (R01775, EC 1.1.1.3). Catalysed by homoserine dehydrogenase: C6569_08880.
Step 4: L-Homoserine => O-Phospho-L-homoserine. ATP + L-Homoserine <=> ADP + O-Phospho-L-homoserine (R01771, EC 2.7.1.39). Catalysed by homoserine kinase type II: C6569_12060.
Step 5: O-Phospho-L-homoserine => L-Threonine. O-Phospho-L-homoserine + H2O <=> L-Threonine + Orthophosphate (R01466, EC 4.2.3.1). Catalysed by threonine synthase: C6569_01730.

## Serine biosynthesis, glycerate-3P => serine (module M00020, complete in this genome)
Step 1: 3-Phospho-D-glycerate <=> 3-Phosphonooxypyruvate. 3-Phospho-D-glycerate + NAD+ <=> 3-Phosphonooxypyruvate + NADH + H+ (R01513, EC 1.1.1.95). Catalysed by D-3-phosphoglycerate dehydrogenase / 2-oxoglutarate reductase: C6569_12250, C6569_12335.
Step 2: 3-Phosphonooxypyruvate <=> O-Phospho-L-serine. O-Phospho-L-serine + 2-Oxoglutarate <=> 3-Phosphonooxypyruvate + L-Glutamate (R04173, EC 2.6.1.52). Catalysed by phosphoserine aminotransferase: C6569_12255.
Step 3: O-Phospho-L-serine => L-Serine. O-Phospho-L-serine + H2O <=> L-Serine + Orthophosphate (R00582, EC 3.1.3.3). Catalysed by phosphoserine phosphatase: serB (C6569_03720).

## Glycine cleavage system (module M00621, complete in this genome)
Step 1: Glycine + Lipoylprotein <=> [Protein]-S8-aminomethyldihydrolipoyllysine + CO2 (R03425, EC 1.4.4.2). Catalysed by glycine cleavage system P protein (glycine dehydrogenase) subunit 1: C6569_03480; glycine cleavage system P protein (glycine dehydrogenase) subunit 2: C6569_03485.
Step 2: [Protein]-S8-aminomethyldihydrolipoyllysine + Tetrahydrofolate <=> Dihydrolipoylprotein + 5,10-Methylenetetrahydrofolate + Ammonia (R04125, EC 2.1.2.10). Catalysed by glycine cleavage system T protein (aminomethyltransferase): C6569_03470.
Step 3: Dihydrolipoylprotein => Lipoylprotein. Dihydrolipoylprotein + NAD+ <=> Lipoylprotein + NADH + H+ (R03815, EC 1.8.1.4). Catalysed by dihydrolipoyl dehydrogenase: C6569_01315, lpdA (C6569_07510).
Step 4: From the substrate of step 2: Glycine + Tetrahydrofolate => Ammonia + 5,10-Methylenetetrahydrofolate. Glycine + Tetrahydrofolate + NAD+ <=> 5,10-Methylenetetrahydrofolate + Ammonia + CO2 + NADH + H+ (R01221, EC 1.4.1.27). Catalysed by glycine cleavage system P protein (glycine dehydrogenase) subunit 1: C6569_03480; glycine cleavage system P protein (glycine dehydrogenase) subunit 2: C6569_03485; dihydrolipoyl dehydrogenase: C6569_01315, lpdA; glycine cleavage system T protein (aminomethyltransferase): C6569_03470; glycine cleavage system H protein: gcvH (C6569_03475).

## Betaine degradation, bacteria, betaine => pyruvate (module M00975, partly present)
Step 1: Betaine => N,N-Dimethylglycine. Reaction R13016. No gene is listed for this step.
Step 2: N,N-Dimethylglycine => Sarcosine. Reaction R01564 or R01565 or R13028. No gene is listed for this step.
Step 3: Sarcosine => Glycine. Sarcosine + H2O + Oxygen <=> Glycine + Formaldehyde + Hydrogen peroxide (R00610, EC 1.5.3.1). Catalysed by sarcosine oxidase: C6569_03870.
Step 4: Glycine <=> L-Serine. 5,10-Methylenetetrahydrofolate + Glycine + H2O <=> Tetrahydrofolate + L-Serine (R00945, EC 2.1.2.1). Catalysed by glycine hydroxymethyltransferase: glyA (C6569_04145).
Step 5: L-Serine => Pyruvate. L-Serine <=> Pyruvate + Ammonia (R00220, EC 4.3.1.19). Catalysed by threonine dehydratase: C6569_04095, C6569_05920, C6569_16370, C6569_18280, ilvA (C6569_21350).

## Further reactions
L-Threonine <=> Glycine. L-Threonine <=> Glycine + Acetaldehyde (R00751, EC 4.1.2.48). Catalysed by threonine aldolase: C6569_12725.
Aminoacetone => Methylglyoxal. Aminoacetone + H2O + Oxygen <=> Methylglyoxal + Ammonia + Hydrogen peroxide (R02529, EC 1.4.3.21). Catalysed by primary-amine oxidase: tynA (C6569_18505).
Glycine <=> Glyoxylate. Glycine + 2-Oxoglutarate <=> Glyoxylate + L-Glutamate (R00372, EC 2.6.1.44). Catalysed by alanine-glyoxylate transaminase / serine-glyoxylate transaminase / serine-pyruvate transaminase: C6569_02270, C6569_03530.
Glycine => 5-Aminolevulinate. Succinyl-CoA + Glycine <=> 5-Aminolevulinate + CoA + CO2 (R00830, EC 2.3.1.37). Catalysed by 5-aminolevulinate synthase: hemA (C6569_19205).
Glycine <=> L-Allothreonine. L-Allothreonine <=> Glycine + Acetaldehyde (R06171, EC 4.1.2.48). Catalysed by threonine aldolase: C6569_12725.
L-Threonine => 2-Oxobutanoate. L-Threonine <=> 2-Oxobutanoate + Ammonia (R00996, EC 4.3.1.19). Catalysed by threonine dehydratase: C6569_04095, C6569_05920, C6569_16370, C6569_18280, ilvA.
L-Serine <=> Hydroxypyruvate. L-Serine + Pyruvate <=> Hydroxypyruvate + L-Alanine (R00585, EC 2.6.1.51). Catalysed by alanine-glyoxylate transaminase / serine-glyoxylate transaminase / serine-pyruvate transaminase: C6569_02270, C6569_03530.
L-Serine <=> Glycine. L-Serine + Glyoxylate <=> Hydroxypyruvate + Glycine (R00588, EC 2.6.1.45). Catalysed by alanine-glyoxylate transaminase / serine-glyoxylate transaminase / serine-pyruvate transaminase: C6569_02270, C6569_03530.
L-Serine => Phosphatidylserine. CDP-diacylglycerol + L-Serine <=> CMP + Phosphatidylserine (R01800, EC 2.7.8.8). Catalysed by CDP-diacylglycerol---serine O-phosphatidyltransferase: pssA (C6569_08180).
L-Serine => L-Tryptophan. L-Serine + Indoleglycerol phosphate <=> L-Tryptophan + D-Glyceraldehyde 3-phosphate + H2O (R02722, EC 4.2.1.20). Catalysed by tryptophan synthase alpha chain: C6569_03575; tryptophan synthase beta chain: trpB (C6569_03580).
D-Glycerate <=> Hydroxypyruvate. D-Glycerate + NAD+ <=> Hydroxypyruvate + NADH + H+ (R01388, EC 1.1.1.81). Catalysed by glyoxylate/hydroxypyruvate reductase: C6569_12600, C6569_14835.
D-Glycerate <=> Hydroxypyruvate. D-Glycerate + NADP+ <=> Hydroxypyruvate + NADPH + H+ (R01392, EC 1.1.1.79, 1.1.1.81). Catalysed by glyoxylate/hydroxypyruvate reductase: C6569_12600, C6569_14835.
D-Glycerate => 2-Phospho-D-glycerate. D-Glycerate + ATP <=> 2-Phospho-D-glycerate + ADP (R08572, EC 2.7.1.165). Catalysed by glycerate 2-kinase: C6569_15330.
2-Phospho-D-glycerate <=> 3-Phospho-D-glycerate (R01518, EC 5.4.2.11). Catalysed by 2,3-bisphosphoglycerate-dependent phosphoglycerate mutase: C6569_14135.

## Modules complete in this genome
Serine biosynthesis, glycerate-3P => serine (M00020)
Threonine biosynthesis, aspartate => homoserine => threonine (M00018)
Glycine cleavage system (M00621)
